L-tryptophan degradation via kynurenine pathway in Phytohabitans flavus

Class: Amino-acid degradation. Proteins placed by automatic annotation (unreviewed entries).

Sub-pathway: L-kynurenine from L-tryptophan
Step 1 of 2: tryptophan 2,3-dioxygenase (EC 1.13.11.11). Genes: kynA (Pflav_027590, A0A6F8XRD1)
  L-tryptophan + O2 = N-formyl-L-kynurenine [RHEA:24536]
